A KEGG organism pathway
Organism: Nocardia yamanashiensis (Prokaryotes > Bacteria > Actinomycetota > Nocardia)
Genes are placed on KEGG's reference pathway by orthology. The organism may not use every step.

Interactions and regulation (reference wiring, genes placed by orthology)
Orthophosphate is linked to LTV02_24725 [senX3] (relation type not given).
LTV02_24725 [senX3] activates LTV02_24720 [regX3] by phosphorylation.
LTV02_24720 [regX3] induces expression of pstS/LTV02_01250 [pstS] and LTV02_24725 [senX3].
Potassium cation activates LTV02_01220 [kdpD].
LTV02_01220 [kdpD] activates LTV02_01215 [kdpE] by phosphorylation.
LTV02_01215 [kdpE] induces expression of kdpA, kdpB and LTV02_01245 [kdpC].
LTV02_37915 [desK]/LTV02_13345 [desK]/LTV02_18570 [desK] activates LTV02_37920 [desR]/LTV02_13340 [desR]/LTV02_18565 [desR] by phosphorylation.
LTV02_15510 [mprB]/LTV02_16760 [mprB]/LTV02_23205 [mprB] activates LTV02_15505 [mprA]/LTV02_16765 [mprA]/LTV02_23210 [mprA] by phosphorylation.
LTV02_15505 [mprA]/LTV02_16765 [mprA]/LTV02_23210 [mprA] induces expression of LTV02_23200 [pepD].
CO is linked to LTV02_08305 [devS]/LTV02_35475 [devS] (relation type not given).
LTV02_08305 [devS]/LTV02_35475 [devS] activates LTV02_08215 [devR]/LTV02_09295 [devR] by phosphorylation.
Nitric oxide is linked to LTV02_08305 [devS]/LTV02_35475 [devS] (relation type not given).
Oxygen is linked to LTV02_25775 [prrB]/LTV02_27860 [prrB] (relation type not given).
LTV02_25775 [prrB]/LTV02_27860 [prrB] activates LTV02_25780 [prrA]/LTV02_27855 [prrA] by phosphorylation.
LTV02_12985 [mtrA]/LTV02_20600 [mtrA] induces expression of dnaA.
LTV02_01390 [glnD] activates LTV02_01385 [glnB].

Genes
LTV02_06465: alkaline phosphatase D family protein [K01113; EC 3.1.3.1]
LTV02_19255: alkaline phosphatase D family protein [K01113; EC 3.1.3.1]
LTV02_27645: alkaline phosphatase D family protein [K01113; EC 3.1.3.1]
LTV02_34105: alkaline phosphatase D family protein [K01113; EC 3.1.3.1]
LTV02_24725: ATP-binding protein [K07768; EC 2.7.13.3]
LTV02_24720: response regulator transcription factor [K07776]
LTV02_01250: substrate-binding domain-containing protein [K02040]
pstS (LTV02_28210): phosphate ABC transporter substrate-binding protein PstS [K02040]
LTV02_21240: trypsin-like peptidase domain-containing protein [K04771; EC 3.4.21.107]
LTV02_01220: sensor histidine kinase KdpD [K07646; EC 2.7.13.3]
LTV02_01215: response regulator [K07667]
kdpA (LTV02_01235): potassium-transporting ATPase subunit KdpA [K01546]
kdpB (LTV02_01240): potassium-transporting ATPase subunit KdpB [K01547; EC 7.2.2.6]
LTV02_01245: potassium-transporting ATPase subunit C [K01548]
LTV02_07630: heme A synthase [K02259; EC 1.17.99.9]
LTV02_15510: HAMP domain-containing histidine kinase [K07653; EC 2.7.13.3]
LTV02_16760: HAMP domain-containing histidine kinase [K07653; EC 2.7.13.3]
LTV02_23205: HAMP domain-containing histidine kinase [K07653; EC 2.7.13.3]
LTV02_15505: response regulator transcription factor [K07669]
LTV02_16765: response regulator transcription factor [K07669]
LTV02_23210: response regulator transcription factor [K07669]
LTV02_23200: trypsin-like peptidase domain-containing protein [K08372; EC 3.4.21.-]
LTV02_12985: response regulator [K07670]
LTV02_20600: response regulator transcription factor [K07670]
dnaA (LTV02_31515): chromosomal replication initiator protein DnaA [K02313]
LTV02_25775: HAMP domain-containing histidine kinase [K07655; EC 2.7.13.3]
LTV02_27860: HAMP domain-containing histidine kinase [K07655; EC 2.7.13.3]
LTV02_25780: response regulator transcription factor [K07671]
LTV02_27855: response regulator transcription factor [K07671]
LTV02_13820: M15 family metallopeptidase [K07260; EC 3.4.17.14]
LTV02_15495: endonuclease/exonuclease/phosphatase family protein [K18353]
LTV02_12570: CoA ester lyase [K01644; EC 4.1.3.34]
LTV02_21125: CoA ester lyase [K01644; EC 4.1.3.34]
LTV02_23760: CoA ester lyase [K01644; EC 4.1.3.34]
LTV02_21090: NADP-dependent malic enzyme [K00027; EC 1.1.1.38]
LTV02_05140: 2-hydroxycarboxylate transporter family protein [K11616]
LTV02_00305: nitrate reductase subunit alpha [K00370; EC 1.7.5.1, 1.7.99.-]
LTV02_20240: nitrate reductase subunit alpha [K00370; EC 1.7.5.1, 1.7.99.-]
narH (LTV02_00310): nitrate reductase subunit beta [K00371; EC 1.7.5.1, 1.7.99.-]
narH (LTV02_20245): nitrate reductase subunit beta [K00371; EC 1.7.5.1, 1.7.99.-]
narI (LTV02_00320): respiratory nitrate reductase subunit gamma [K00374; EC 1.7.5.1, 1.7.99.-]
LTV02_17055: respiratory nitrate reductase subunit gamma [K00374; EC 1.7.5.1, 1.7.99.-]
narI (LTV02_20255): respiratory nitrate reductase subunit gamma [K00374; EC 1.7.5.1, 1.7.99.-]
narJ (LTV02_00315): nitrate reductase molybdenum cofactor assembly chaperone [K00373]
narJ (LTV02_20250): nitrate reductase molybdenum cofactor assembly chaperone [K00373]
LTV02_09105: response regulator transcription factor [K07689]
LTV02_37915: histidine kinase [K07778; EC 2.7.13.3]
LTV02_13345: histidine kinase [K07778; EC 2.7.13.3]
LTV02_18570: sensor histidine kinase [K07778; EC 2.7.13.3]
LTV02_37920: response regulator transcription factor [K07693]
LTV02_13340: response regulator transcription factor [K07693]
LTV02_18565: response regulator transcription factor [K07693]
LTV02_08305: GAF domain-containing sensor histidine kinase [K07682; EC 2.7.13.3]
LTV02_35475: GAF domain-containing sensor histidine kinase [K07682; EC 2.7.13.3]
LTV02_08215: response regulator transcription factor [K07695]
LTV02_09295: response regulator transcription factor [K07695]
LTV02_29545: TadA family conjugal transfer-associated ATPase [K02283; EC 7.4.2.8]
LTV02_29540: type II secretion system F family protein [K12510]
LTV02_01390: [protein-PII] uridylyltransferase [K00990; EC 2.7.7.59]
LTV02_01385: P-II family nitrogen regulator [K04751]
LTV02_05605: glutamine synthetase family protein [K01915; EC 6.3.1.2]
glnA (LTV02_13530): type I glutamate--ammonia ligase [K01915; EC 6.3.1.2]
glnA (LTV02_17465): type I glutamate--ammonia ligase [K01915; EC 6.3.1.2]
LTV02_17545: glutamine synthetase family protein [K01915; EC 6.3.1.2]
glnT (LTV02_31010): type III glutamate--ammonia ligase [K01915; EC 6.3.1.2]
LTV02_36110: acetyl-CoA C-acetyltransferase [K00626; EC 2.3.1.9]
LTV02_37550: acetyl-CoA C-acetyltransferase [K00626; EC 2.3.1.9]
LTV02_15330: acetyl-CoA acetyltransferase [K00626; EC 2.3.1.9]
LTV02_15340: acetyl-CoA C-acyltransferase [K00626; EC 2.3.1.9]
LTV02_21955: acetyl-CoA C-acetyltransferase [K00626; EC 2.3.1.9]
LTV02_28690: thiolase domain-containing protein [K00626; EC 2.3.1.9]
LTV02_28705: steroid 3-ketoacyl-CoA thiolase [K00626; EC 2.3.1.9]
LTV02_28780: acetyl-CoA C-acetyltransferase [K00626; EC 2.3.1.9]
LTV02_30165: acetyl-CoA C-acetyltransferase [K00626; EC 2.3.1.9]
LTV02_32025: acetyl-CoA acetyltransferase [K00626; EC 2.3.1.9]
LTV02_32825: acetyl-CoA C-acetyltransferase [K00626; EC 2.3.1.9]
LTV02_20650: cation:dicarboxylase symporter family transporter [K11103]
LTV02_26080: chemotaxis protein CheB [K03412; EC 3.1.1.61, 3.5.1.44]
LTV02_29630: Crp/Fnr family transcriptional regulator [K10914]
LTV02_30685: Crp/Fnr family transcriptional regulator [K10914]
glsA (LTV02_04635): glutaminase A [K01425; EC 3.5.1.2]
LTV02_28425: glutaminase [K01425; EC 3.5.1.2]
LTV02_28270: cytochrome ubiquinol oxidase subunit I [K00425; EC 7.1.1.7]
cydB (LTV02_28265): cytochrome d ubiquinol oxidase subunit II [K00426; EC 7.1.1.7]
LTV02_35200: low molecular weight phosphatase family protein [K25307; EC 3.1.3.48]
LTV02_17635: low molecular weight phosphotyrosine protein phosphatase [K25307; EC 3.1.3.48]
LTV02_02005: glycoside hydrolase family 5 protein [K01179; EC 3.2.1.4]

This pathway is Two-component system - Nocardia yamanashiensis.
KEGG pathway nya02020
Class: Environmental Information Processing > Signal transduction
